MapMan bin: Cell wall organisation > hemicellulose > arabinogalactan > biosynthesis > beta-1,3-arabinofuranosyltransferase (RAY)
Species: Oryza sativa Kitaake
Database: MapMan bin assignment (PLAZA 5.0)
Identifier: 21.2.5.1.4
Parent bin: Cell wall organisation > hemicellulose > arabinogalactan > biosynthesis

Genes assigned to this bin (1):
- OsKitaake05g225100
